Urate degradation in Streptomyces palmae

Class: Purine metabolism. Proteins placed by automatic annotation (unreviewed entries).

Sub-pathway: (S)-allantoin from urate
Step 1 of 3: factor independent urate hydroxylase (EC 1.7.3.3). Genes: pucL (E4099_10975, A0A4Z0HB10)
  urate + O2 + H2O = 5-hydroxyisourate + H2O2 [RHEA:21368]
